Pathway: Starch and sucrose metabolism - Parerythrobacter aurantius
KEGG pathway paui00500
Organism: Parerythrobacter aurantius (Prokaryotes > Bacteria > Alphaproteobacteria > Parerythrobacter)
The steps and any description are KEGG's general ones. This genome's genes are matched to them by orthology.
Only part of this genome's gene assignments is listed here.
Class: Metabolism > Carbohydrate metabolism

Reactions
  D-Glucose 1-phosphate => UDP-glucose. UTP + D-Glucose 1-phosphate <=> Diphosphate + UDP-glucose (R00289, EC 2.7.7.9). Catalysed by UTP--glucose-1-phosphate uridylyltransferase: WAB17_05435.
  D-Glucose => D-Glucose 6-phosphate. ATP + D-Glucose <=> ADP + D-Glucose 6-phosphate (R00299, EC 2.7.1.2). Catalysed by glucokinase: glk (WAB17_02500).
  D-Glucose 6-phosphate <=> D-Fructose 6-phosphate (R00771, EC 5.3.1.9). Catalysed by glucose-6-phosphate isomerase: pgi (WAB17_13405).
  Sucrose => Levan + D-Glucose. D-Glucose + Levan <=> Sucrose + Levan (R05140, EC 2.4.1.10). Catalysed by levansucrase: WAB17_01520.
